Others in Enterobacter cloacae ERR2221117
Subsystem of AGORA2 Enterobacter cloacae ERR2221117, a genome-scale metabolic model of Enterobacter cloacae ERR2221117, version 2.01. It holds 4 reactions and 7 genes.

1. 2,3-dihydroxybenzoate adenylate synthase, EC 2.7.7.58
   2,3-Dihydroxybenzoate + ATP + H+ -> (2,3-Dihydroxybenzoyl)adenylate + Diphosphate  (cytosol)
   Genes: ERR2221117.contigs.RAST.CDS.2940

2. Malonate decarboxylase, EC 4.1.1.89
   Malonate + H+ -> Acetate + CO2  (cytosol)
   Genes: unknown genes and ERR2221117.contigs.RAST.CDS.1636 and ERR2221117.contigs.RAST.CDS.1638 and ERR2221117.contigs.RAST.CDS.1635 and ERR2221117.contigs.RAST.CDS.1634

3. NADPH protein-disulfide oxidoreductase
   NADP+ + Protein dithiol <-> H+ + NADPH + Protein disulfide  (cytosol)
   Genes: ERR2221117.contigs.RAST.CDS.181

4. Peptide-methionine thioredoxin-disulfide S-oxidoreductase
   H2O + Peptide-L-methionine + Oxidized thioredoxin <-> Peptide-L-methionine (R)-S-oxide + Reduced thioredoxin  (cytosol)
   Genes: ERR2221117.contigs.RAST.CDS.4295

Genes: ERR2221117.contigs.RAST.CDS.2940, ERR2221117.contigs.RAST.CDS.1636, ERR2221117.contigs.RAST.CDS.1638, ERR2221117.contigs.RAST.CDS.1635, ERR2221117.contigs.RAST.CDS.1634, ERR2221117.contigs.RAST.CDS.181, ERR2221117.contigs.RAST.CDS.4295